Pathway: Polyketide sugar unit biosynthesis - Mycolicibacterium crocinum
KEGG pathway mcro00523
Organism: Mycolicibacterium crocinum (Prokaryotes > Bacteria > Actinomycetota > Mycolicibacterium)
The steps and any description are KEGG's general ones. This genome's genes are matched to them by orthology.
Class: Metabolism > Metabolism of terpenoids and polyketides

dTDP-L-Rha biosynthesis, Glc-1P => dTDP-L-Rha (module M00793, complete in this genome)
1) D-Glucose 1-phosphate => dTDP-glucose. dTTP + D-Glucose 1-phosphate <=> Diphosphate + dTDP-glucose (R02328, EC 2.7.7.24). Catalysed by glucose-1-phosphate thymidylyltransferase: rfbA (MI149_22510), rfbA (MI149_02900).
2) dTDP-glucose => dTDP-4-oxo-6-deoxy-D-glucose. dTDP-glucose <=> dTDP-4-oxo-6-deoxy-D-glucose + H2O (R06513, EC 4.2.1.46). Catalysed by dTDP-glucose 4,6-dehydratase: rfbB (MI149_22505), rfbB (MI149_23455), MI149_08135.
3) dTDP-4-oxo-6-deoxy-D-glucose <=> dTDP-4-dehydro-beta-L-rhamnose (R06514, EC 5.1.3.13). Catalysed by dTDP-4-dehydrorhamnose 3,5-epimerase: rfbC (MI149_08275); dTDP-4-dehydrorhamnose 3,5-epimerase/reductase: MI149_22500.
4) dTDP-4-dehydro-beta-L-rhamnose => dTDP-L-rhamnose. dTDP-L-rhamnose + NADP+ <=> dTDP-4-dehydro-beta-L-rhamnose + NADPH + H+ (R02777, EC 1.1.1.133). Catalysed by dTDP-4-dehydrorhamnose reductase: rfbD (MI149_08375); dTDP-4-dehydrorhamnose 3,5-epimerase/reductase: MI149_22500.

Further reactions
  dTDP-6-deoxy-beta-L-talose <=> dTDP-L-rhamnose (R10279, EC 5.1.3.25). Catalysed by dTDP-L-rhamnose 4-epimerase: MI149_04485.

Compounds on the reference map, across all species
D-Glucose 1-phosphate; dTDP-4-dehydro-beta-L-rhamnose; dTDP-glucose; dTDP-6-deoxy-beta-L-talose; dTDP-L-rhamnose; dTDP-4-amino-4,6-dideoxy-D-glucose; dTDP-D-glucuronate; dTDP-3,4-dioxo-2,6-dideoxy-D-glucose; dTDP-D-fucose; dTDP-4-dimethylamino-4,6-dideoxy-5-C-methyl-D-allose; dTDP-4-oxo-5-C-methyl-L-rhamnose; dTDP-4-amino-4,6-dideoxy-5-C-methyl-D-allose; dTDP-4-oxo-6-deoxy-D-glucose; dTDP-3-oxo-6-deoxy-D-glucose; dTDP-3-oxo-4,6-dideoxy-D-glucose; dTDP-3-amino-3,4,6-trideoxy-D-glucose; dTDP-D-desosamine; dTDP-6-deoxy-D-allose; dTDP-3-methyl-4-oxo-2,6-dideoxy-L-allose; dTDP-L-mycarose; Maltol; dTDP-L-megosamine; dTDP-L-olivose; dTDP-L-oleandrose; dTDP-4-oxo-2,6-dideoxy-D-glucose; dTDP-3-amino-3,6-dideoxy-D-glucose; dTDP-4-oxo-6-deoxy-D-allose; dTDP-4-oxo-2,6-dideoxy-L-mannose; dTDP-4-oxo-2,6-dideoxy-D-allose; dTDP-D-mycaminose; dTDP-3-amino-2,3,6-trideoxy-4-keto-D-glucose; dTDP-5-dimethyl-L-lyxose; dTDP-3-oxo-2,6-dideoxy-D-glucose; dTDP-2,6-dideoxy-D-kanosamine; dTDP-D-angolosamine; dTDP-4-oxo-2,3,6-trideoxy-D-glucose; dTDP-4-amino-2,3,4,6-tetradeoxy-D-glucose; dTDP-D-forosamine; dTDP-3-methyl-4-oxo-2,6-dideoxy-D-glucose; dTDP-3-amino-3,6-dideoxy-alpha-D-galactopyranose; dTDP-3-dimethylamino-3,6-dideoxy-alpha-D-galactopyranose; dTDP-3-dehydro-6-deoxy-alpha-D-galactopyranose; dTDP-3-acetamido-3,6-dideoxy-alpha-D-galactopyranose; dTDP-alpha-D-fucofuranose; dTDP-3-O-methyl-4-oxo-2,6-dideoxy-L-mannose; dTDP-3-N,N-dimethylamino-2,3,6-trideoxy-4-keto-D-glucose; dTDP-3-N,N-dimethylamino-4-oxo-2,3,6-trideoxy-L-allose; dTDP-4-hydroxyamino-4,6-dideoxy-alpha-D-glucose; dTDP-4-deoxy-4-thio-alpha-D-digitoxose; dTDP-3-O-methyl-beta-L-rhamnose; dTDP-4-oxo-alpha-D-xylose; dTDP-4-oxo-2-deoxy-alpha-D-pentos-2-ene; dTDP-4-oxo-2-deoxy-beta-L-xylose; dTDP-4-amino-2,4-dideoxy-beta-L-xylose; dTDP-4-methylamino-2,4-dideoxy-beta-L-xylose; dTDP-4-ethylamino-3-O-methyl-2,4-dideoxy-L-threo-pentopyranose; dTDP-3-methyl-4-oxo-alpha-D-ribopyranose; dTDP-madurosamine

Modules complete in this genome
  dTDP-L-Rha biosynthesis, Glc-1P => dTDP-L-Rha (M00793)

Related pathways
  Novobiocin biosynthesis; Amino sugar and nucleotide sugar metabolism; Streptomycin biosynthesis; Biosynthesis of enediyne antibiotics
